Pathway: Lipopolysaccharide biosynthesis - Antarcticibacterium flavum
KEGG pathway afla00540
Organism: Antarcticibacterium flavum (Prokaryotes > Bacteria > Bacteroidota > Antarcticibacterium)
Projected from a reference pathway through KEGG orthologs, so not all of it need apply to this organism.
Class: Metabolism > Glycan biosynthesis and metabolism

Lipopolysaccharide (LPS) is the major component of the outer membrane of Gram-negative bacteria consisting of three domains: a hydrophobic anchor called lipid A, a non-repeating core oligosaccharide (OS) and a repetitive glycan polymer called O-antigen or O-polysaccharide (O-PS). The enzymes for the biosynthesis of lipid A are well conserved among Gram-negative bacterial species. The core OS connecting lipid A with O-antigen is divided into inner and outer parts. Five core types, K-12 and R1-R4, are identified in Escherichia coli, with the common inner part composed of Kdo (ketodeoxyoctulosonic acid) and Hep (heptose) residues and the outer part made of various sugar residues. O-antigen is the most variable part used for serotyping of pathogenic Escherichia coli, where about 170 types are known. All three domains are involved in toxicity, pathogenicity, antimicrobial resistance and other activities.

KDO2-lipid A biosynthesis, Raetz pathway, LpxL-LpxM type (module M00060, partly present)
1) UDP-N-acetyl-alpha-D-glucosamine => UDP-3-O-(3-hydroxytetradecanoyl)-N-acetylglucosamine. (3R)-3-Hydroxytetradecanoyl-[acyl-carrier protein] + UDP-N-acetyl-alpha-D-glucosamine <=> Acyl-carrier protein + UDP-3-O-(3-hydroxytetradecanoyl)-N-acetylglucosamine (R04567, EC 2.3.1.129). Catalysed by UDP-N-acetylglucosamine acyltransferase: lpxA (FHG64_01800).
2) UDP-3-O-(3-hydroxytetradecanoyl)-N-acetylglucosamine => UDP-3-O-(3-hydroxytetradecanoyl)-D-glucosamine. UDP-3-O-(3-hydroxytetradecanoyl)-N-acetylglucosamine + H2O <=> UDP-3-O-(3-hydroxytetradecanoyl)-D-glucosamine + Acetate (R04587, EC 3.5.1.108). Catalysed by UDP-3-O-[3-hydroxymyristoyl] N-acetylglucosamine deacetylase / 3-hydroxyacyl-[acyl-carrier-protein] dehydratase: FHG64_01805.
3) UDP-3-O-(3-hydroxytetradecanoyl)-D-glucosamine => UDP-2,3-bis(3-hydroxytetradecanoyl)glucosamine. UDP-3-O-(3-hydroxytetradecanoyl)-D-glucosamine + (3R)-3-Hydroxytetradecanoyl-[acyl-carrier protein] <=> UDP-2,3-bis(3-hydroxytetradecanoyl)glucosamine + Acyl-carrier protein (R04550, EC 2.3.1.191). Catalysed by UDP-3-O-[3-hydroxymyristoyl] glucosamine N-acyltransferase: FHG64_01790, lpxD (FHG64_01810).
4) UDP-2,3-bis(3-hydroxytetradecanoyl)glucosamine => Lipid X. UDP-2,3-bis(3-hydroxytetradecanoyl)glucosamine + H2O <=> UMP + Lipid X (R04549, EC 3.6.1.54). Catalysed by UDP-2,3-diacylglucosamine hydrolase: FHG64_09945.
5) UDP-2,3-bis(3-hydroxytetradecanoyl)glucosamine + Lipid X => Lipid A disaccharide. UDP-2,3-bis(3-hydroxytetradecanoyl)glucosamine + Lipid X <=> UDP + Lipid A disaccharide (R04606, EC 2.4.1.182). Catalysed by lipid-A-disaccharide synthase: FHG64_07640.
6) Lipid A disaccharide => 2,3,2'3'-Tetrakis(3-hydroxytetradecanoyl)-D-glucosaminyl-1,6-beta-D-glucosamine 1,4'-bisphosphate. ATP + Lipid A disaccharide <=> ADP + 2,3,2'3'-Tetrakis(3-hydroxytetradecanoyl)-D-glucosaminyl-1,6-beta-D-glucosamine 1,4'-bisphosphate (R04657, EC 2.7.1.130). Catalysed by tetraacyldisaccharide 4'-kinase: lpxK (FHG64_13805).
7) 2,3,2'3'-Tetrakis(3-hydroxytetradecanoyl)-D-glucosaminyl-1,6-beta-D-glucosamine 1,4'-bisphosphate => 3-Deoxy-D-manno-octulosonyl-lipid IV(A). Reaction R04658. No gene is listed for this step.
8) 3-Deoxy-D-manno-octulosonyl-lipid IV(A) => KDO2-lipid IVA. Reaction R05074. No gene is listed for this step.
9) KDO2-lipid IVA => Lauroyl-KDO2-lipid IV(A). Dodecanoyl-[acyl-carrier protein] + KDO2-lipid IVA <=> Lauroyl-KDO2-lipid IV(A) + Acyl-carrier protein (R05146, EC 2.3.1.241). Catalysed by Kdo2-lipid IVA lauroyltransferase/acyltransferase: FHG64_04160.
10) Lauroyl-KDO2-lipid IV(A) => KDO2-lipid A. Reaction R05075. No gene is listed for this step.

Further reactions
- Octadecanoyl-[acyl-carrier protein] + H. pylori KDO2-lipid IVA <=> Stearoyl-KDO2-lipid IVA + Acyl-carrier protein (R12193, EC 2.3.1.-). Catalysed by Kdo2-lipid IVA lauroyltransferase/acyltransferase: FHG64_04160.
